# DNA replication - Metapseudomonas furukawaii
KEGG pathway pfuw03030
Organism: Metapseudomonas furukawaii (Prokaryotes > Bacteria > other Gammaproteobacteria > Metapseudomonas)
The steps and any description are KEGG's general ones. This genome's genes are matched to them by orthology.
Class: Genetic Information Processing > Replication and repair

Genes
KF707C_3260: DNA ligase [K01972; EC 6.5.1.2]
KF707C_36280: DNA ligase [K01972; EC 6.5.1.2]
KF707C_51840: replicative DNA helicase [K02314; EC 5.6.2.3]
KF707C_4900: DNA primase [K02316; EC 2.7.7.101]
KF707C_740: DNA polymerase I [K02335; EC 2.7.7.7]
KF707C_45180: DNA polymerase III alpha subunit [K02337; EC 2.7.7.7]
KF707C_20: DNA polymerase III beta subunit [K02338; EC 2.7.7.7]
KF707C_10420: DNA polymerase III chi subunit [K02339; EC 2.7.7.7]
KF707C_7430: DNA polymerase III delta subunit [K02340; EC 2.7.7.7]
KF707C_19060: DNA polymerase III delta prime subunit [K02341; EC 2.7.7.7]
KF707C_20250: DNA polymerase III epsilon subunit [K02342; EC 2.7.7.7]
KF707C_4200: DNA polymerase III epsilon subunit [K02342; EC 2.7.7.7]
KF707C_7780: DNA polymerase III alpha subunit [K02342; EC 2.7.7.7]
KF707C_36080: DNA polymerase III subunits gamma and tau [K02343; EC 2.7.7.7]
KF707C_20240: ribonuclease HI [K03469; EC 3.1.26.4]
KF707C_45200: ribonuclease HII [K03470; EC 3.1.26.4]
